Protein homeostasis > proteolysis > metallopeptidase activities
Chenopodium quinoa, MapMan bin assignment (PLAZA 5.0)

Identifier: 19.4.5
Parent bin: Protein homeostasis > proteolysis
Child terms with annotated genes: Protein homeostasis > proteolysis > metallopeptidase activities > M3-class metalloprotease (6); Protein homeostasis > proteolysis > metallopeptidase activities > M8-class metalloprotease (Leishmanolysin) (2); Protein homeostasis > proteolysis > metallopeptidase activities > M10-class metalloprotease (Matrixin) (9); Protein homeostasis > proteolysis > metallopeptidase activities > M16 families (8); Protein homeostasis > proteolysis > metallopeptidase activities > M48 families (6); Protein homeostasis > proteolysis > metallopeptidase activities > aminopeptidase activities (34); Protein homeostasis > proteolysis > metallopeptidase activities > carboxypeptidase activities (10); Protein homeostasis > proteolysis > metallopeptidase activities > FtsH endopeptidase activities (16)

Protein homeostasis > proteolysis > metallopeptidase activities > M3-class metalloprotease (6):
LOC110712431, AUR62016181, LOC110706415, LOC110710335, LOC110713504, LOC110692985

Protein homeostasis > proteolysis > metallopeptidase activities > M8-class metalloprotease (Leishmanolysin) (2):
LOC110686392, LOC110711242

Protein homeostasis > proteolysis > metallopeptidase activities > M10-class metalloprotease (Matrixin) (9):
- LOC110713773 (metalloendoproteinase 2-MMP-like)
- LOC110732339 (metalloendoproteinase 1-MMP-like)
- AUR62039430
- LOC110721502 (metalloendoproteinase 4-MMP-like)
- LOC110713771 (metalloendoproteinase 3-MMP-like)
- AUR62026552
- AUR62019953
- AUR62039431
- LOC110714550 (metalloendoproteinase 4-MMP-like)

Protein homeostasis > proteolysis > metallopeptidase activities > M16 families (8):
AUR62021351, LOC110712884, LOC110692310, LOC110717048, LOC110684645, AUR62024444, LOC110684222, LOC110707281

Protein homeostasis > proteolysis > metallopeptidase activities > M48 families (6):
- AUR62016080
- LOC110714636 (CAAX prenyl protease 1 homolog)
- AUR62017822
- AUR62003511
- AUR62021289
- LOC110731574 (CAAX prenyl protease 1 homolog)

Protein homeostasis > proteolysis > metallopeptidase activities > aminopeptidase activities (34):
AUR62001945, AUR62002514, AUR62003860, AUR62010702, AUR62019067, AUR62022294, AUR62025913, AUR62028491, AUR62028493, AUR62028501, AUR62028502, AUR62029642, AUR62037671, AUR62037736, AUR62037737, LOC110683695, LOC110691263, LOC110699563, LOC110702409, LOC110705402, LOC110706081, LOC110714186, LOC110719975, LOC110720807, LOC110720808,
LOC110721479, LOC110723257, LOC110724611, LOC110728402, LOC110730031, LOC110730058, LOC110737976, LOC110738630, LOC110740076

Protein homeostasis > proteolysis > metallopeptidase activities > carboxypeptidase activities (10):
- AUR62037115
- LOC110713254 (endoplasmic reticulum metallopeptidase 1-like)
- AUR62026635
- AUR62002957
- LOC110699034 (metallocarboxypeptidase A-like protein MCYG_01475)
- LOC110710856 (endoplasmic reticulum metallopeptidase 1-like)
- LOC110704163 (carboxypeptidase SOL1-like)
- AUR62007762
- LOC110712359 (endoplasmic reticulum metallopeptidase 1-like)
- LOC110685462 (endoplasmic reticulum metallopeptidase 1-like)

Protein homeostasis > proteolysis > metallopeptidase activities > FtsH endopeptidase activities (16):
- AUR62004729
- AUR62019344
- AUR62020098
- AUR62024043
- AUR62037524
- AUR62040431
- LOC110684028 (ATP-dependent zinc metalloprotease FTSH 10, mitochondrial-like)
- LOC110688299 (ATP-dependent zinc metalloprotease FTSH 7, chloroplastic-like)
- LOC110688390 (ATP-dependent zinc metalloprotease FTSH 10, mitochondrial-like)
- LOC110688706 (prohibitin-3, mitochondrial-like)
- LOC110699049 (ATP-dependent zinc metalloprotease FTSH, chloroplastic-like)
- LOC110702659 (prohibitin-3, mitochondrial-like)
- LOC110705430 (ATP-dependent zinc metalloprotease FTSH 4, mitochondrial-like)
- LOC110711083 (ATP-dependent zinc metalloprotease FTSH, chloroplastic)
- LOC110728376 (ATP-dependent zinc metalloprotease FTSH 4, mitochondrial-like)
- LOC110729143 (ATP-dependent zinc metalloprotease FTSH 11, chloroplastic/mitochondrial-like)
